# Redox homeostasis > ascorbate-based redox regulation > ascorbate metabolism > L-galactose biosynthesis pathway > L-galactono-1,4-lactone dehydrogenase (GLDH)

Organism: Triticum aestivum
Source: MapMan bin assignment (PLAZA 5.0)

Genes assigned to this bin (3):
- LOC123103035 (L-galactono-1,4-lactone dehydrogenase 2, mitochondrial)
- LOC123120310 (L-galactono-1,4-lactone dehydrogenase 2, mitochondrial)
- LOC123111215 (L-galactono-1,4-lactone dehydrogenase 2, mitochondrial)

Identifier: 10.5.6.1.8
Parent bin: Redox homeostasis > ascorbate-based redox regulation > ascorbate metabolism > L-galactose biosynthesis pathway
